Cysteine and methionine metabolism - Campylobacter volucris
KEGG pathway cvo00270
Organism: Campylobacter volucris (Prokaryotes > Bacteria > Campylobacterota > Campylobacter)
Genes are placed on KEGG's reference pathway by orthology. The organism may not use every step.
Class: Metabolism > Amino acid metabolism

Cysteine and methionine are sulfur-containing amino acids. Cysteine is synthesized from serine through different pathways in different organism groups. In bacteria and plants, cysteine is converted from serine (via acetylserine) by transfer of hydrogen sulfide. In animals, methionine-derived homocysteine is used as sulfur source and its condensation product with serine (cystathionine) is converted to cysteine. Cysteine is metabolized to pyruvate in multiple routes. Methionine is an essential amino acid, which animals cannot synthesize. In bacteria and plants, methionine is synthesized from aspartate. S-Adenosylmethionine (SAM), synthesized from methionine and ATP, is a methyl group donor in many important transfer reactions including DNA methylation for regulation of gene expression. SAM may also be used to regenerate methionine in the methionine salvage pathway.

Cysteine biosynthesis, serine => cysteine (module M00021, complete in this genome):
(1) L-Serine <=> O-Acetyl-L-serine. L-Serine + Acetyl-CoA <=> O-Acetyl-L-serine + CoA (R00586, EC 2.3.1.30). Catalysed by serine O-acetyltransferase: cysE (CVOL_0739).
(2) O-Acetyl-L-serine + Hydrogen sulfide => L-Cysteine. O-Acetyl-L-serine + Hydrogen sulfide <=> L-Cysteine + Acetate (R00897, EC 2.5.1.47). Catalysed by cysteine synthase: cysK (CVOL_1202).

Methionine biosynthesis, aspartate => homoserine => methionine (module M00017, partly present):
(1) L-Aspartate => 4-Phospho-L-aspartate. ATP + L-Aspartate <=> ADP + 4-Phospho-L-aspartate (R00480, EC 2.7.2.4). Catalysed by aspartate kinase: lysC (CVOL_0663).
(2) 4-Phospho-L-aspartate => L-Aspartate 4-semialdehyde. L-Aspartate 4-semialdehyde + Orthophosphate + NADP+ <=> 4-Phospho-L-aspartate + NADPH + H+ (R02291, EC 1.2.1.11). Catalysed by aspartate-semialdehyde dehydrogenase: asd (CVOL_0462).
(3) L-Aspartate 4-semialdehyde <=> L-Homoserine. L-Homoserine + NAD+ <=> L-Aspartate 4-semialdehyde + NADH + H+ (R01773, EC 1.1.1.3). Catalysed by homoserine dehydrogenase: hom (CVOL_1402). Alternatively: L-Homoserine + NADP+ <=> L-Aspartate 4-semialdehyde + NADPH + H+ (R01775, EC 1.1.1.3). Catalysed by homoserine dehydrogenase: hom.
(4) L-Homoserine <=> O-Succinyl-L-homoserine. Reaction R01777. No gene is listed for this step.
(5) O-Succinyl-L-homoserine => L-Cystathionine. Reaction R03260. No gene is listed for this step.
(6) From the product of step 3: L-Homoserine => O-Phospho-L-homoserine. ATP + L-Homoserine <=> ADP + O-Phospho-L-homoserine (R01771, EC 2.7.1.39). Catalysed by homoserine kinase: thrB (CVOL_0213).
(7) O-Phospho-L-homoserine => L-Cystathionine. Reaction R13363. No gene is listed for this step.
(8) L-Cystathionine => L-Homocysteine. L-Cystathionine + H2O <=> L-Homocysteine + Ammonia + Pyruvate (R01286, EC 4.4.1.13). Catalysed by cysteine-S-conjugate beta-lyase: metC (CVOL_0277).
(9) L-Homocysteine => L-Methionine. Reaction R00946 or R04405. No gene is listed for this step.

Methionine degradation (module M00035, partly present):
(1) L-Methionine => S-Adenosyl-L-methionine. Orthophosphate + Diphosphate + S-Adenosyl-L-methionine <=> ATP + L-Methionine + H2O (R00177, EC 2.5.1.6). Catalysed by S-adenosylmethionine synthetase: metK (CVOL_1025).
(2) S-Adenosyl-L-methionine => S-Adenosyl-L-homocysteine. S-Adenosyl-L-methionine + DNA cytosine <=> S-Adenosyl-L-homocysteine + 5-Methylcytosine in DNA (R04858, EC 2.1.1.37). Catalysed by DNA (cytosine-5)-methyltransferase 1: CVOL_0824.
(3) S-Adenosyl-L-homocysteine => L-Homocysteine. Reaction R00192. No gene is listed for this step.
(4) L-Serine + L-Homocysteine => L-Cystathionine. Reaction R01290. No gene is listed for this step.

Further reactions:
- 5'-Methylthioadenosine => 5-Methylthio-D-ribose. 5'-Methylthioadenosine + H2O <=> Adenine + 5-Methylthio-D-ribose (R01401, EC 3.2.2.9). Catalysed by adenosylhomocysteine/aminodeoxyfutalosine nucleosidase: pfs (CVOL_0198).
- 5'-Methylthioadenosine => S-Methyl-5-thio-D-ribose 1-phosphate. 5'-Methylthioadenosine + Orthophosphate <=> Adenine + S-Methyl-5-thio-D-ribose 1-phosphate (R01402, EC 2.4.2.28). Catalysed by purine-nucleoside/S-methyl-5'-thioadenosine phosphorylase / adenosine deaminase: CVOL_1074.
- S-Adenosyl-L-homocysteine => S-Ribosyl-L-homocysteine. S-Adenosyl-L-homocysteine + H2O <=> S-Ribosyl-L-homocysteine + Adenine (R00194, EC 3.2.2.9). Catalysed by adenosylhomocysteine/aminodeoxyfutalosine nucleosidase: pfs.
- 2-Oxobutanoate <=> (S)-2-Aminobutanoate. (S)-2-Aminobutanoate + 2-Oxoglutarate <=> 2-Oxobutanoate + L-Glutamate (R10991, EC 2.6.1.42). Catalysed by branched-chain amino acid aminotransferase: ilvE (CVOL_1392).
- L-Cysteine <=> Pyruvate. L-Cysteine + H2O <=> Hydrogen sulfide + Pyruvate + Ammonia (R00782, EC 4.4.1.13). Catalysed by cysteine-S-conjugate beta-lyase: metC.
- 3-Sulfino-L-alanine => 3-Sulfinylpyruvate. 3-Sulfino-L-alanine + 2-Oxoglutarate <=> 3-Sulfinylpyruvate + L-Glutamate (R02619, EC 2.6.1.1). Catalysed by aspartate aminotransferase: aspB (CVOL_0520).
- L-Cysteine <=> Mercaptopyruvate. L-Cysteine + 2-Oxoglutarate <=> Mercaptopyruvate + Glutamate (R00896, EC 2.6.1.1). Catalysed by aspartate aminotransferase: aspB.
- L-Cysteate <=> 3-Sulfopyruvate. L-Cysteate + 2-Oxoglutarate <=> 3-Sulfopyruvate + L-Glutamate (R02433, EC 2.6.1.1). Catalysed by aspartate aminotransferase: aspB.
- L-Cystine => Thiocysteine. L-Cystine + H2O <=> Pyruvate + Ammonia + Thiocysteine (R02408, EC 4.4.1.13). Catalysed by cysteine-S-conjugate beta-lyase: metC.
- L-Serine => Dehydroalanine. L-Serine <=> Dehydroalanine + H2O (R00590, EC 4.3.1.17). Catalysed by L-serine dehydratase: sdaA (CVOL_0085).
- O-Phospho-L-serine <=> 3-Phosphonooxypyruvate. O-Phospho-L-serine + 2-Oxoglutarate <=> 3-Phosphonooxypyruvate + L-Glutamate (R04173, EC 2.6.1.52). Catalysed by phosphoserine aminotransferase: serC (CVOL_1333).
- 3-Phosphonooxypyruvate <=> 3-Phospho-D-glycerate. 3-Phospho-D-glycerate + NAD+ <=> 3-Phosphonooxypyruvate + NADH + H+ (R01513, EC 1.1.1.95). Catalysed by D-3-phosphoglycerate dehydrogenase / 2-oxoglutarate reductase: serA (CVOL_1165).
- O-Phospho-L-serine => L-Cysteine. O-Phospho-L-serine + Hydrogen sulfide <=> L-Cysteine + Orthophosphate (R07274, EC 2.5.1.47). Catalysed by cysteine synthase: cysK.
- 1-Aminocyclopropane-1-carboxylate => 2-Oxobutanoate. 1-Aminocyclopropane-1-carboxylate + H2O <=> 2-Oxobutanoate + Ammonia (R00997, EC 3.5.99.7). Catalysed by 1-aminocyclopropane-1-carboxylate deaminase: acd (CVOL_0884).
- (2R)-3-Sulfolactate <=> 3-Sulfopyruvate. (2R)-3-Sulfolactate + NAD+ <=> 3-Sulfopyruvate + NADH + H+ (R07136, EC 1.1.1.37). Catalysed by malate dehydrogenase: mdh (CVOL_0810).

Modules complete in this genome:
- Cysteine biosynthesis, serine => cysteine (M00021)
